Pathway: Peptidoglycan biosynthesis - Pelosinus fermentans
KEGG pathway pft00550
Organism: Pelosinus fermentans (Prokaryotes > Bacteria > other Bacillota > Pelosinus)
Projected from a reference pathway through KEGG orthologs, so not all of it need apply to this organism.
Class: Metabolism > Glycan biosynthesis and metabolism

Peptidoglycan is a macromolecule made of long aminosugar strands cross-linked by short peptides. It forms the cell wall in bacteria surrounding the cytoplasmic membrane. The glycan strands are typically comprised of repeating N-acetylglucosamine (GlcNAc) and N-acetylmuramic acid (MurNAc) disaccharides. Each MurNAc is linked to a peptide of three to five amino acid residues. Disaccharide subunits are first assembled on the cytoplasmic side of the bacterial membrane on a polyisoprenoid anchor (lipid I and II). Polymerization of disaccharide subunits by transglycosylases and cross-linking of glycan strands by transpeptidases occur on the other side of the membrane. Bacterial cell wall biosynthesis inhibitors form a major class of antibiotics.

Reactions
- UDP-N-acetyl-alpha-D-glucosamine => UDP-N-acetyl-3-(1-carboxyvinyl)-D-glucosamine. Phosphoenolpyruvate + UDP-N-acetyl-alpha-D-glucosamine <=> UDP-N-acetyl-3-(1-carboxyvinyl)-D-glucosamine + Orthophosphate (R00660, EC 2.5.1.7). Catalysed by UDP-N-acetylglucosamine 1-carboxyvinyltransferase: JBW_02028, JBW_00576.
- UDP-N-acetyl-3-(1-carboxyvinyl)-D-glucosamine => UDP-N-acetylmuramate. UDP-N-acetylmuramate + NAD+ <=> UDP-N-acetyl-3-(1-carboxyvinyl)-D-glucosamine + NADH + H+ (R03191, EC 1.3.1.98). Catalysed by UDP-N-acetylmuramate dehydrogenase: JBW_02799.
- UDP-N-acetylmuramate => UDP-N-acetylmuramoyl-L-alanine. ATP + UDP-N-acetylmuramate + L-Alanine <=> ADP + Orthophosphate + UDP-N-acetylmuramoyl-L-alanine (R03193, EC 6.3.2.8). Catalysed by UDP-N-acetylmuramate--alanine ligase: JBW_02027.
- UDP-N-acetylmuramoyl-L-alanine => UDP-N-acetylmuramoyl-L-alanyl-D-glutamate. ATP + UDP-N-acetylmuramoyl-L-alanine + D-Glutamate <=> ADP + Orthophosphate + UDP-N-acetylmuramoyl-L-alanyl-D-glutamate (R02783, EC 6.3.2.9). Catalysed by UDP-N-acetylmuramoylalanine--D-glutamate ligase: JBW_02024.
- UDP-N-acetylmuramoyl-L-alanyl-gamma-D-glutamyl-L-lysine + D-Alanyl-D-alanine => UDPMurNAc(oyl-L-Ala-D-gamma-Glu-L-Lys-D-Ala-D-Ala). ATP + UDP-N-acetylmuramoyl-L-alanyl-gamma-D-glutamyl-L-lysine + D-Alanyl-D-alanine <=> ADP + Orthophosphate + UDPMurNAc(oyl-L-Ala-D-gamma-Glu-L-Lys-D-Ala-D-Ala) (R04573, EC 6.3.2.10). Catalysed by UDP-N-acetylmuramoyl-tripeptide--D-alanyl-D-alanine ligase: JBW_02022.
- UDPMurNAc(oyl-L-Ala-D-gamma-Glu-L-Lys-D-Ala-D-Ala) + di-trans,poly-cis-Undecaprenyl phosphate => MurAc(oyl-L-Ala-D-gamma-Glu-L-Lys-D-Ala-D-Ala)-diphospho-undecaprenol. UDPMurNAc(oyl-L-Ala-D-gamma-Glu-L-Lys-D-Ala-D-Ala) + di-trans,poly-cis-Undecaprenyl phosphate <=> UMP + MurAc(oyl-L-Ala-D-gamma-Glu-L-Lys-D-Ala-D-Ala)-diphospho-undecaprenol (R05629, EC 2.7.8.13). Catalysed by phospho-N-acetylmuramoyl-pentapeptide-transferase: JBW_02023.
- MurAc(oyl-L-Ala-D-gamma-Glu-L-Lys-D-Ala-D-Ala)-diphospho-undecaprenol => Undecaprenyl-diphospho-N-acetylmuramoyl-(N-acetylglucosamine)-L-alanyl-gamma-D-glutamyl-L-lysyl-D-alanyl-D-alanine. MurAc(oyl-L-Ala-D-gamma-Glu-L-Lys-D-Ala-D-Ala)-diphospho-undecaprenol + UDP-N-acetyl-alpha-D-glucosamine <=> Undecaprenyl-diphospho-N-acetylmuramoyl-(N-acetylglucosamine)-L-alanyl-gamma-D-glutamyl-L-lysyl-D-alanyl-D-alanine + UDP (R05662, EC 2.4.1.227). Catalysed by UDP-N-acetylglucosamine--N-acetylmuramyl-(pentapeptide) pyrophosphoryl-undecaprenol N-acetylglucosamine transferase: JBW_02026.
- UDP-N-acetylmuramoyl-L-alanyl-D-glutamate => UDP-N-acetylmuramoyl-L-alanyl-gamma-D-glutamyl-meso-2,6-diaminopimelate. ATP + UDP-N-acetylmuramoyl-L-alanyl-D-glutamate + meso-2,6-Diaminoheptanedioate <=> ADP + Orthophosphate + UDP-N-acetylmuramoyl-L-alanyl-gamma-D-glutamyl-meso-2,6-diaminopimelate (R02788, EC 6.3.2.13). Catalysed by UDP-N-acetylmuramoyl-L-alanyl-D-glutamate--2,6-diaminopimelate ligase: JBW_02021.
- UDP-N-acetylmuramoyl-L-alanyl-gamma-D-glutamyl-meso-2,6-diaminopimelate + D-Alanyl-D-alanine => UDP-N-acetylmuramoyl-L-alanyl-D-glutamyl-6-carboxy-L-lysyl-D-alanyl-D-alanine. ATP + UDP-N-acetylmuramoyl-L-alanyl-gamma-D-glutamyl-meso-2,6-diaminopimelate + D-Alanyl-D-alanine <=> ADP + Orthophosphate + UDP-N-acetylmuramoyl-L-alanyl-D-glutamyl-6-carboxy-L-lysyl-D-alanyl-D-alanine (R04617, EC 6.3.2.10). Catalysed by UDP-N-acetylmuramoyl-tripeptide--D-alanyl-D-alanine ligase: JBW_02022.
- UDP-N-acetylmuramoyl-L-alanyl-D-glutamyl-6-carboxy-L-lysyl-D-alanyl-D-alanine + di-trans,poly-cis-Undecaprenyl phosphate => Undecaprenyl-diphospho-N-acetylmuramoyl-L-alanyl-D-glutamyl-meso-2,6-diaminopimeloyl-D-alanyl-D-alanine. UDP-N-acetylmuramoyl-L-alanyl-D-glutamyl-6-carboxy-L-lysyl-D-alanyl-D-alanine + di-trans,poly-cis-Undecaprenyl phosphate <=> UMP + Undecaprenyl-diphospho-N-acetylmuramoyl-L-alanyl-D-glutamyl-meso-2,6-diaminopimeloyl-D-alanyl-D-alanine (R05630, EC 2.7.8.13). Catalysed by phospho-N-acetylmuramoyl-pentapeptide-transferase: JBW_02023.
- Undecaprenyl-diphospho-N-acetylmuramoyl-L-alanyl-D-glutamyl-meso-2,6-diaminopimeloyl-D-alanyl-D-alanine => Undecaprenyl-diphospho-N-acetylmuramoyl-(N-acetylglucosamine)-L-alanyl-D-glutamyl-meso-2,6-diaminopimeloyl-D-alanyl-D-alanine. Undecaprenyl-diphospho-N-acetylmuramoyl-L-alanyl-D-glutamyl-meso-2,6-diaminopimeloyl-D-alanyl-D-alanine + UDP-N-acetyl-alpha-D-glucosamine <=> Undecaprenyl-diphospho-N-acetylmuramoyl-(N-acetylglucosamine)-L-alanyl-D-glutamyl-meso-2,6-diaminopimeloyl-D-alanyl-D-alanine + UDP (R05032, EC 2.4.1.227). Catalysed by UDP-N-acetylglucosamine--N-acetylmuramyl-(pentapeptide) pyrophosphoryl-undecaprenol N-acetylglucosamine transferase: JBW_02026.
- UDP-N-acetyl-3-(1-carboxyvinyl)-D-glucosamine => UDP-N-acetylmuramate. UDP-N-acetylmuramate + NADP+ <=> UDP-N-acetyl-3-(1-carboxyvinyl)-D-glucosamine + NADPH + H+ (R03192, EC 1.3.1.98). Catalysed by UDP-N-acetylmuramate dehydrogenase: JBW_02799.
- D-Alanine <=> D-Alanyl-D-alanine. ATP + 2 D-Alanine <=> ADP + Orthophosphate + D-Alanyl-D-alanine (R01150, EC 6.3.2.4). Catalysed by D-alanine-D-alanine ligase: JBW_02945, JBW_02029.
- trans,trans-Farnesyl diphosphate => di-trans,poly-cis-Undecaprenyl diphosphate. trans,trans-Farnesyl diphosphate + 8 Isopentenyl diphosphate <=> di-trans,poly-cis-Undecaprenyl diphosphate + 8 Diphosphate (R06447, EC 2.5.1.31). Catalysed by undecaprenyl diphosphate synthase: JBW_02003.
- di-trans,poly-cis-Undecaprenyl diphosphate => di-trans,poly-cis-Undecaprenyl phosphate. di-trans,poly-cis-Undecaprenyl diphosphate + H2O <=> di-trans,poly-cis-Undecaprenyl phosphate + Orthophosphate (R05627, EC 3.6.1.27). Catalysed by undecaprenyl-diphosphatase: JBW_03900.

Other genes on the map
- JBW_02254: penicillin-binding protein, 1A family [K05366; EC 2.4.99.28, 3.4.16.4]
- JBW_02500: penicillin-binding protein, 1A family [K05366; EC 2.4.99.28, 3.4.16.4]
- JBW_04491: penicillin-binding protein 2 [K05515; EC 3.4.16.4]
- JBW_01732: penicillin-binding protein 2 [K05515; EC 3.4.16.4]
- JBW_02020: putative PASTA sensor protein [K08384]
- JBW_04614: putative PASTA sensor protein [K08384]
- JBW_02086: Peptidoglycan glycosyltransferase [K05364]
- JBW_02397: Serine-type D-Ala-D-Ala carboxypeptidase [K07258; EC 3.4.16.4]
- JBW_02418: Serine-type D-Ala-D-Ala carboxypeptidase [K07258; EC 3.4.16.4]
- JBW_02648: Serine-type D-Ala-D-Ala carboxypeptidase [K07258; EC 3.4.16.4]
- JBW_04607: Serine-type D-Ala-D-Ala carboxypeptidase [K07258; EC 3.4.16.4]

Compounds on the reference map, across all species
UDP-N-acetyl-alpha-D-glucosamine; D-Alanine; trans,trans-Farnesyl diphosphate; UDP-N-acetylmuramoyl-L-alanyl-D-glutamate; D-Alanyl-D-alanine; UDP-N-acetylmuramate; UDP-N-acetylmuramoyl-L-alanine; di-trans,poly-cis-Undecaprenyl diphosphate; UDP-N-acetyl-3-(1-carboxyvinyl)-D-glucosamine; UDPMurNAc(oyl-L-Ala-D-gamma-Glu-L-Lys-D-Ala-D-Ala); MurAc(oyl-L-Ala-D-gamma-Glu-L-Lys-D-Ala-D-Ala)-diphospho-undecaprenol; UDP-N-acetylmuramoyl-L-alanyl-gamma-D-glutamyl-meso-2,6-diaminopimelate; UDP-N-acetylmuramoyl-L-alanyl-D-glutamyl-6-carboxy-L-lysyl-D-alanyl-D-alanine; UDP-N-acetylmuramoyl-L-alanyl-gamma-D-glutamyl-L-lysine; Undecaprenyl-diphospho-N-acetylmuramoyl-(N-acetylglucosamine)-L-alanyl-gamma-D-glutamyl-L-lysyl-D-alanyl-D-alanine; Undecaprenyl-diphospho-N-acetylmuramoyl-(N-acetylglucosamine)-L-alanyl-D-isoglutaminyl-L-lysyl-D-alanyl-D-alanine; Undecaprenyl-diphospho-N-acetylmuramoyl-(N-acetylglucosamine)-L-alanyl-D-isoglutaminyl-L-lysyl-(glycyl)5-D-alanyl-D-alanine; Crosslinked peptidoglycan; Undecaprenyl-diphospho-N-acetylmuramoyl-L-alanyl-D-glutamyl-meso-2,6-diaminopimeloyl-D-alanyl-D-alanine; Undecaprenyl-diphospho-N-acetylmuramoyl-(N-acetylglucosamine)-L-alanyl-D-glutamyl-meso-2,6-diaminopimeloyl-D-alanyl-D-alanine; Undecaprenyl-diphospho-N-acetylmuramoyl-(N-acetylglucosamine)-L-alanyl-D-isoglutaminyl-L-lysyl-(glycyl)-D-alanyl-D-alanine; Undecaprenyl-diphospho-N-acetylmuramoyl-(N-acetylglucosamine)-L-alanyl-D-isoglutaminyl-L-lysyl-(glycyl)3-D-alanyl-D-alanine; Undecaprenyl-diphospho-N-acetylmuramoyl-(N-acetylglucosamine)-L-alanyl-gamma-D-glutamyl-L-lysyl-(L-alanyl-L-alanyl)-D-alanyl-D-alanine; Undecaprenyl-diphospho-N-acetylmuramoyl-(N-acetylglucosamine)-L-alanyl-gamma-D-glutamyl-L-lysyl-(L-alanyl)-D-alanyl-D-alanine; di-trans,poly-cis-Undecaprenyl phosphate; di-trans,poly-cis-Undecaprenol; UDP-N-acetyl-alpha-D-muramoyl-L-alanyl-L-glutamate

Related pathways
- D-Amino acid metabolism; Amino sugar and nucleotide sugar metabolism; Terpenoid backbone biosynthesis
